Organism: Canis lupus familiaris

Receptors in cell-cell communication lists:
DAG1 (Dystroglycan 1): listed by ConnectomeDB2025; inferred from the human pair; PMID 16709410
ITGA3: listed by ConnectomeDB2025; inferred from the human pair; PMID 9624186
ITGA6: listed by ConnectomeDB2025; inferred from the human pair; PMID 10585296, 16413178, 7699012
ITGA7: listed by ConnectomeDB2025; inferred from the human pair; PMID 11278916, 16413178
ITGB1: listed by ConnectomeDB2025; inferred from the human pair; PMID 10585296, 11278916, 16413178, 9624186
ITGB4: listed by ConnectomeDB2025; inferred from the human pair; PMID 7699012
PTPRF: listed by ConnectomeDB2025; inferred from the human pair; PMID 9647658

Ligand: LAMC1